Organism: Halogeometricum rufum. Proteins placed by automatic annotation (unreviewed entries).

Member: thymidylate synthase (EC 2.1.1.45). Genes: thyA (SAMN04487947_1982, A0A1I6HEP3)
  dUMP + (6R)-5,10-methylene-5,6,7,8-tetrahydrofolate = 7,8-dihydrofolate + dTMP [RHEA:12104]

Pathway: dTTP biosynthesis (pyrimidine metabolism) in Halogeometricum rufum.
